Organism: Spirodela polyrhiza
Source: MapMan bin assignment (MapMan store resource 545)

Genes assigned to this bin (1):
- spipo14g0034700

MapMan bin: Protein biosynthesis > organelle machinery > plastidial ribosome biogenesis > large ribosomal subunit proteome > component bL12c
Identifier: 17.6.2.2.10
Parent bin: Protein biosynthesis > organelle machinery > plastidial ribosome biogenesis > large ribosomal subunit proteome
